Spermidine biosynthesis in Arenimonas oryziterrae DSM 21050 = YC6267

Class: Amine and polyamine biosynthesis. Proteins placed by automatic annotation (unreviewed entries).

Sub-pathway: spermidine from putrescine
Step 1 of 1: spermidine synthase (EC 2.5.1.16). Genes: speE (N789_08455, A0A091AX38)
  S-adenosyl 3-(methylsulfanyl)propylamine + putrescine = S-methyl-5'-thioadenosine + spermidine + H(+) [RHEA:12721]
